AMP biosynthesis via salvage pathway in Rubrobacter xylanophilus DSM 9941

Class: Purine metabolism. Proteins placed by automatic annotation (unreviewed entries).

Sub-pathway: AMP from ADP
Step 1 of 1: adenylate kinase (EC 2.7.4.3). Genes: adk (Rxyl_2134, Q1AU50)
  AMP + ATP = 2 ADP [RHEA:12973]
